One subsystem of EMBL GEMs Ehrlichia ruminantium str Welgevonden, a genome-scale metabolic model of Ehrlichia ruminantium str Welgevonden: 101 reactions and 9 genes.
The model file names no subsystems; reactions are grouped by the subsystem or pathway that their identifiers have in BiGG, VMH, KEGG or MetaCyc, so a group may be only a fragment of its pathway.

1. 2-acyl-glycerophospho-ethanolamine acyltransferase (n-C12:0)
   2-Acyl-sn-glycero-3-phosphoethanolamine (n-C12:0) + ATP + Dodecanoate (n-C12:0) -> AMP + Phosphatidylethanolamine (didodecanoyl, n-C12:0) + Diphosphate  (cytosol)

2. 2-acyl-glycerophospho-ethanolamine acyltransferase (n-C14:0)
   2-Acyl-sn-glycero-3-phosphoethanolamine (n-C14:0) + ATP + Tetradecanoate (n-C14:0) -> AMP + Phosphatidylethanolamine (ditetradecanoyl, n-C14:0) + Diphosphate  (cytosol)

3. 2-acyl-glycerophospho-glycerol acyltransferase (n-C14:0)
   2-Acyl-sn-glycero-3-phosphoglycerol (n-C14:0) + ATP + Tetradecanoate (n-C14:0) -> AMP + Phosphatidylglycerol (ditetradecanoyl, n-C14:0) + Diphosphate  (cytosol)

4. 2-acyl-glycerophospho-glycerol acyltransferase (n-C18:1)
   2-Acyl-sn-glycero-3-phosphoglycerol (n-C18:1) + ATP + Octadecenoate (n-C18:1) -> AMP + Phosphatidylglycerol (dioctadec-11-enoyl, n-C18:1) + Diphosphate  (cytosol)

5. Acyl-(acyl carrier protein):phosphate acyltransferase (C12:0)
   Dodecanoyl-ACP (n-C12:0ACP) + H+ + Phosphate -> Acyl carrier protein + Dodecanoly-phosphate (n-C12:0)  (cytosol)
   Genes: WP_011154902.1 and WP_011256127.1

6. Acyl-phosphate:glycerol-3-phosphate acyltransferase (C12:0)
   Dodecanoly-phosphate (n-C12:0) + Glycerol 3-phosphate -> 1-dodecanoyl-sn-glycerol 3-phosphate + H+ + Phosphate  (cytosol)
   Genes: WP_011154698.1

7. 1-tetradecanoyl-sn-glycerol 3-phosphate O-acyltransferase (n-C12:0), EC 2.3.1.51
   1-dodecanoyl-sn-glycerol 3-phosphate + Dodecanoyl-ACP (n-C12:0ACP) -> Acyl carrier protein + 1,2-didodecanoyl-sn-glycerol 3-phosphate  (cytosol)
   Genes: WP_011154738.1

8. CDP-diacylglycerol synthetase (n-C12:0), EC 2.7.7.41
   CTP + H+ + 1,2-didodecanoyl-sn-glycerol 3-phosphate -> CDP-1,2-didodecanoylglycerol + Diphosphate  (cytosol)
   Genes: WP_011155400.1

9. Phosphatidylglycerol synthase (n-C12:0), EC 2.7.8.5
   CDP-1,2-didodecanoylglycerol + Glycerol 3-phosphate -> CMP + H+ + Phosphatidylglycerophosphate (didodecanoyl, n-C12:0)  (cytosol)
   Genes: WP_011255923.1

10. Phosphatidylglycerol phosphate phosphatase (n-C14:0), EC 3.1.3.27
   H2O + Phosphatidylglycerophosphate (didodecanoyl, n-C12:0) -> Phosphatidylglycerol (didodecanoyl, n-C12:0) + Phosphate  (cytosol)
   Genes: WP_011154884.1

11. Acyl-(acyl carrier protein):phosphate acyltransferase (C14:0)
   H+ + Myristoyl-ACP (n-C14:0ACP) + Phosphate -> Acyl carrier protein + Tetradecanoyl-phosphate (n-C14:0)  (cytosol)
   Genes: WP_011154902.1 and WP_011256127.1

12. Acyl-phosphate:glycerol-3-phosphate acyltransferase (C14:0)
   Glycerol 3-phosphate + Tetradecanoyl-phosphate (n-C14:0) -> 1-tetradecanoyl-sn-glycerol 3-phosphate + H+ + Phosphate  (cytosol)
   Genes: WP_011154698.1

13. 1-tetradecanoyl-sn-glycerol 3-phosphate O-acyltransferase (n-C14:0), EC 2.3.1.51
   1-tetradecanoyl-sn-glycerol 3-phosphate + Myristoyl-ACP (n-C14:0ACP) -> Acyl carrier protein + 1,2-ditetradecanoyl-sn-glycerol 3-phosphate  (cytosol)
   Genes: WP_011154738.1

14. CDP-diacylglycerol synthetase (n-C14:0), EC 2.7.7.41
   CTP + H+ + 1,2-ditetradecanoyl-sn-glycerol 3-phosphate -> CDP-1,2-ditetradecanoylglycerol + Diphosphate  (cytosol)
   Genes: WP_011155400.1

15. Phosphatidylglycerol synthase (n-C14:0)
   CDP-1,2-ditetradecanoylglycerol + Glycerol 3-phosphate -> CMP + H+ + Phosphatidylglycerophosphate (ditetradecanoyl, n-C14:0)  (cytosol)
   Genes: WP_011255923.1

16. Phosphatidylglycerol phosphate phosphatase (n-C14:0)
   H2O + Phosphatidylglycerophosphate (ditetradecanoyl, n-C14:0) -> Phosphatidylglycerol (ditetradecanoyl, n-C14:0) + Phosphate  (cytosol)
   Genes: WP_011154884.1

17. Acyl-(acyl carrier protein):phosphate acyltransferase (C14:1)
   H+ + Phosphate + Cis-tetradec-7-enoyl-[acyl-carrier protein] (n-C14:1) -> Acyl carrier protein + Tetradecanoyl-phosphate (n-C14:1)  (cytosol)
   Genes: WP_011154902.1 and WP_011256127.1

18. Acyl-phosphate:glycerol-3-phosphate acyltransferase (C14:1)
   Glycerol 3-phosphate + Tetradecanoyl-phosphate (n-C14:1) -> 1-tetradec-7-enoyl-sn-glycerol 3-phosphate + H+ + Phosphate  (cytosol)
   Genes: WP_011154698.1

19. 1-tetradec-7-enoyl-sn-glycerol 3-phosphate O-acyltransferase (n-C14:1), EC 2.3.1.51
   1-tetradec-7-enoyl-sn-glycerol 3-phosphate + Cis-tetradec-7-enoyl-[acyl-carrier protein] (n-C14:1) -> Acyl carrier protein + 1,2-ditetradec-7-enoyl-sn-glycerol 3-phosphate  (cytosol)
   Genes: WP_011154738.1

20. CDP-diacylglycerol synthetase (n-C14:1), EC 2.7.7.41
   CTP + H+ + 1,2-ditetradec-7-enoyl-sn-glycerol 3-phosphate -> CDP-1,2-ditetradec-7-enoylglycerol + Diphosphate  (cytosol)
   Genes: WP_011155400.1

21. Phosphatidylglycerol synthase (n-C14:1)
   CDP-1,2-ditetradec-7-enoylglycerol + Glycerol 3-phosphate -> CMP + H+ + Phosphatidylglycerophosphate (ditetradec-7-enoyl, n-C14:1)  (cytosol)
   Genes: WP_011255923.1

22. Phosphatidylglycerol phosphate phosphatase (n-C14:1)
   H2O + Phosphatidylglycerophosphate (ditetradec-7-enoyl, n-C14:1) -> Phosphatidylglycerol (ditetradec-7-enoyl, n-C14:1) + Phosphate  (cytosol)
   Genes: WP_011154884.1

23. Acyl-(acyl carrier protein):phosphate acyltransferase (C16:0)
   H+ + Palmitoyl-ACP (n-C16:0ACP) + Phosphate -> Acyl carrier protein + Hexadecanoyl-phosphate (n-C16:0)  (cytosol)
   Genes: WP_011154902.1 and WP_011256127.1

24. Acyl-phosphate:glycerol-3-phosphate acyltransferase (C16:0)
   Glycerol 3-phosphate + Hexadecanoyl-phosphate (n-C16:0) -> 1-hexadecanoyl-sn-glycerol 3-phosphate + H+ + Phosphate  (cytosol)
   Genes: WP_011154698.1

25. 1-hexadecanoyl-sn-glycerol 3-phosphate O-acyltransferase (n-C16:0), EC 2.3.1.51
   1-hexadecanoyl-sn-glycerol 3-phosphate + Palmitoyl-ACP (n-C16:0ACP) -> Acyl carrier protein + 1,2-dihexadecanoyl-sn-glycerol 3-phosphate  (cytosol)
   Genes: WP_011154738.1

26. CDP-diacylglycerol synthetase (n-C16:0), EC 2.7.7.41
   CTP + H+ + 1,2-dihexadecanoyl-sn-glycerol 3-phosphate -> CDP-1,2-dihexadecanoylglycerol + Diphosphate  (cytosol)
   Genes: WP_011155400.1

27. Phosphatidylglycerol synthase (n-C16:0), EC 2.7.8.5
   CDP-1,2-dihexadecanoylglycerol + Glycerol 3-phosphate -> CMP + H+ + Phosphatidylglycerophosphate (dihexadecanoyl, n-C16:0)  (cytosol)
   Genes: WP_011255923.1

28. Phosphatidylglycerol phosphate phosphatase (n-C16:0), EC 3.1.3.27
   H2O + Phosphatidylglycerophosphate (dihexadecanoyl, n-C16:0) -> Phosphatidylglycerol (dihexadecanoyl, n-C16:0) + Phosphate  (cytosol)
   Genes: WP_011154884.1

29. Phosphatidylserine syntase (n-C16:0), EC 2.7.8.8
   CDP-1,2-dihexadecanoylglycerol + L-Serine -> CMP + H+ + Phosphatidylserine (dihexadecanoyl, n-C16:0)  (cytosol)
   Genes: WP_011154996.1

30. Phosphatidylserine decarboxylase (n-C16:0), EC 4.1.1.65
   H+ + Phosphatidylserine (dihexadecanoyl, n-C16:0) -> CO2 + Phosphatidylethanolamine (dihexadecanoyl, n-C16:0)  (cytosol)
   Genes: WP_011154997.1

31. Acyl-(acyl carrier protein):phosphate acyltransferase (C16:1)
   H+ + Cis-hexadec-9-enoyl-[acyl-carrier protein] (n-C16:1) + Phosphate -> Acyl carrier protein + Hexadecanoyl-phosphate (n-C16:1)  (cytosol)
   Genes: WP_011154902.1 and WP_011256127.1

32. Acylphosphatase (C16:1)
   H2O + Hexadecanoyl-phosphate (n-C16:1) -> 2 H+ + Hexadecenoate (n-C16:1) + Phosphate  (cytosol)

33. Acyl-(acyl carrier protein):phosphate acyltransferase (C18:1)
   H+ + Cis-octadec-11-enoyl-[acyl-carrier protein] (n-C18:1) + Phosphate -> Acyl carrier protein + Octadecanoyl-phosphate (n-C18:1)  (cytosol)
   Genes: WP_011154902.1 and WP_011256127.1

34. Acyl-phosphate:glycerol-3-phosphate acyltransferase (C18:1)
   Glycerol 3-phosphate + Octadecanoyl-phosphate (n-C18:1) -> 1-octadec-11-enoyl-sn-glycerol 3-phosphate + H+ + Phosphate  (cytosol)
   Genes: WP_011154698.1

35. 1-octadec-7-enoyl-sn-glycerol 3-phosphate O-acyltransferase (n-C18:1), EC 2.3.1.51
   1-octadec-11-enoyl-sn-glycerol 3-phosphate + Cis-octadec-11-enoyl-[acyl-carrier protein] (n-C18:1) -> Acyl carrier protein + 1,2-dioctadec-11-enoyl-sn-glycerol 3-phosphate  (cytosol)
   Genes: WP_011154738.1

36. CDP-diacylglycerol synthetase (n-C18:1), EC 2.7.7.41
   CTP + H+ + 1,2-dioctadec-11-enoyl-sn-glycerol 3-phosphate -> CDP-1,2-dioctadec-11-enoylglycerol + Diphosphate  (cytosol)
   Genes: WP_011155400.1

37. Phosphatidylglycerol synthase (n-C18:1), EC 2.7.8.5
   CDP-1,2-dioctadec-11-enoylglycerol + Glycerol 3-phosphate -> CMP + H+ + Phosphatidylglycerophosphate (dioctadec-11-enoyl, n-C18:1)  (cytosol)
   Genes: WP_011255923.1

38. Phosphatidylglycerol phosphate phosphatase (n-C18:1), EC 3.1.3.27
   H2O + Phosphatidylglycerophosphate (dioctadec-11-enoyl, n-C18:1) -> Phosphatidylglycerol (dioctadec-11-enoyl, n-C18:1) + Phosphate  (cytosol)
   Genes: WP_011154884.1

39. Phosphatidylserine syntase (n-C18:1), EC 2.7.8.8
   CDP-1,2-dioctadec-11-enoylglycerol + L-Serine -> CMP + H+ + Phosphatidylserine (dioctadec-11-enoyl, n-C18:1)  (cytosol)

40. Phosphatidylserine decarboxylase (n-C18:1), EC 4.1.1.65
   H+ + Phosphatidylserine (dioctadec-11-enoyl, n-C18:1) -> CO2 + Phosphatidylethanolamine (dioctadec-11-enoyl, n-C18:1)  (cytosol)
   Genes: WP_011154997.1

41. Diacylglycerol kinase (n-C16:0), EC 2.7.1.107
   1,2-Diacyl-sn-glycerol (dihexadecanoyl, n-C16:0) + ATP -> ADP + H+ + 1,2-dihexadecanoyl-sn-glycerol 3-phosphate  (cytosol)

42. Diacylglycerol kinase (n-C16:1)
   1,2-Diacyl-sn-glycerol (dihexadec-9-enoyl, n-C16:1) + ATP -> ADP + H+ + 1,2-dihexadec-9-enoyl-sn-glycerol 3-phosphate  (cytosol)

43. CDP-diacylglycerol synthetase (n-C16:1), EC 2.7.7.41
   CTP + H+ + 1,2-dihexadec-9-enoyl-sn-glycerol 3-phosphate -> CDP-1,2-dihexadec-9-enoylglycerol + Diphosphate  (cytosol)
   Genes: WP_011155400.1

44. Phosphatidylglycerol synthase (n-C16:1), EC 2.7.8.5
   CDP-1,2-dihexadec-9-enoylglycerol + Glycerol 3-phosphate -> CMP + H+ + Phosphatidylglycerophosphate (dihexadec-9-enoyl, n-C16:1)  (cytosol)
   Genes: WP_011255923.1

45. Phosphatidylglycerol phosphate phosphatase (n-C16:1), EC 3.1.3.27
   H2O + Phosphatidylglycerophosphate (dihexadec-9-enoyl, n-C16:1) -> Phosphatidylglycerol (dihexadec-9-enoyl, n-C16:1) + Phosphate  (cytosol)
   Genes: WP_011154884.1

46. Diacylglycerol kinase (n-C18:1)
   1,2-Diacyl-sn-glycerol (dioctadec-11-enoyl, n-C18:1) + ATP -> ADP + H+ + 1,2-dioctadec-11-enoyl-sn-glycerol 3-phosphate  (cytosol)

47. Lysophospholipase L2 (2-acylglycerophosphotidate, n-C16:1)
   2-hexadec-9-enoyl-sn-glycerol 3-phosphate + H2O -> Glycerol 3-phosphate + 2 H+ + Hexadecenoate (n-C16:1)  (cytosol)

48. Glycerol-3-phosphate acyltransferase (C12:0), EC 2.3.1.15
   Dodecanoyl-ACP (n-C12:0ACP) + Glycerol 3-phosphate -> 1-dodecanoyl-sn-glycerol 3-phosphate + Acyl carrier protein  (cytosol)
   Genes: WP_011256127.1

49. Glycerol-3-phosphate acyltransferase (C14:0), EC 2.3.1.15
   Glycerol 3-phosphate + Myristoyl-ACP (n-C14:0ACP) -> 1-tetradecanoyl-sn-glycerol 3-phosphate + Acyl carrier protein  (cytosol)
   Genes: WP_011256127.1

50. Glycerol-3-phosphate acyltransferase (C16:0), EC 2.3.1.15
   Glycerol 3-phosphate + Palmitoyl-ACP (n-C16:0ACP) -> 1-hexadecanoyl-sn-glycerol 3-phosphate + Acyl carrier protein  (cytosol)
   Genes: WP_011256127.1

51. Glycerol-3-phosphate acyltransferase (C16:1), EC 2.3.1.15
   Glycerol 3-phosphate + Cis-hexadec-9-enoyl-[acyl-carrier protein] (n-C16:1) -> 1-hexadec-9-enoyl-sn-glycerol 3-phosphate + Acyl carrier protein  (cytosol)
   Genes: WP_011256127.1

52. 1-hexadec-7-enoyl-sn-glycerol 3-phosphate O-acyltransferase (n-C16:1), EC 2.3.1.51
   1-hexadec-9-enoyl-sn-glycerol 3-phosphate + Cis-hexadec-9-enoyl-[acyl-carrier protein] (n-C16:1) -> Acyl carrier protein + 1,2-dihexadec-9-enoyl-sn-glycerol 3-phosphate  (cytosol)
   Genes: WP_011154738.1

53. Glycerol-3-phosphate acyltransferase (C18:0), EC 2.3.1.15
   Glycerol 3-phosphate + Octadecanoyl-ACP (n-C18:0ACP) -> 1-octadecanoyl-sn-glycerol 3-phosphate + Acyl carrier protein  (cytosol)
   Genes: WP_011256127.1

54. 1-octadecanoyl-sn-glycerol 3-phosphate O-acyltransferase (n-C18:0), EC 2.3.1.51
   1-octadecanoyl-sn-glycerol 3-phosphate + Octadecanoyl-ACP (n-C18:0ACP) -> Acyl carrier protein + 1,2-dioctadecanoyl-sn-glycerol 3-phosphate  (cytosol)
   Genes: WP_011154738.1

55. CDP-diacylglycerol synthetase (n-C18:0), EC 2.7.7.41
   CTP + H+ + 1,2-dioctadecanoyl-sn-glycerol 3-phosphate -> CDP-1,2-dioctadecanoylglycerol + Diphosphate  (cytosol)
   Genes: WP_011155400.1

56. Phosphatidylglycerol synthase (n-C18:0), EC 2.7.8.5
   CDP-1,2-dioctadecanoylglycerol + Glycerol 3-phosphate -> CMP + H+ + Phosphatidylglycerophosphate (dioctadecanoyl, n-C18:0)  (cytosol)
   Genes: WP_011255923.1

57. Phosphatidylglycerol phosphate phosphatase (n-C18:0), EC 3.1.3.27
   H2O + Phosphatidylglycerophosphate (dioctadecanoyl, n-C18:0) -> Phosphatidylglycerol (dioctadecanoyl, n-C18:0) + Phosphate  (cytosol)
   Genes: WP_011154884.1

58. Phosphatidylserine syntase (n-C18:0), EC 2.7.8.8
   CDP-1,2-dioctadecanoylglycerol + L-Serine -> CMP + H+ + Phosphatidylserine (dioctadecanoyl, n-C18:0)  (cytosol)
   Genes: WP_011154996.1

59. Phosphatidylserine decarboxylase (n-C18:0), EC 4.1.1.65
   H+ + Phosphatidylserine (dioctadecanoyl, n-C18:0) -> CO2 + Phosphatidylethanolamine (dioctadecanoyl, n-C18:0)  (cytosol)
   Genes: WP_011154997.1

60. Glycerol-3-phosphate acyltransferase (C18:1), EC 2.3.1.15
   Glycerol 3-phosphate + Cis-octadec-11-enoyl-[acyl-carrier protein] (n-C18:1) -> 1-octadec-11-enoyl-sn-glycerol 3-phosphate + Acyl carrier protein  (cytosol)
   Genes: WP_011256127.1

61. Lysophospholipase L2 (2-acylglycerophosphoglycerol, n-C16:0)
   2-Acyl-sn-glycero-3-phosphoglycerol (n-C16:0) + H2O -> Glycerophosphoglycerol + H+ + Hexadecanoate (n-C16:0)  (cytosol)

62. Glycerophosphodiester phosphodiesterase (Glycerophosphoglycerol), EC 3.1.4.46
   Glycerophosphoglycerol + H2O -> Glycerol + Glycerol 3-phosphate + H+  (cytosol)

63. 2-acyl-glycerophospho-glycerol acyltransferase (n-C16:0)
   2-Acyl-sn-glycero-3-phosphoglycerol (n-C16:0) + ATP + Hexadecanoate (n-C16:0) -> AMP + Phosphatidylglycerol (dihexadecanoyl, n-C16:0) + Diphosphate  (cytosol)

64. Phosphatidylglycerol phosphate phosphatase (periplasm, n-C14:0), EC 3.1.3.27
   H2O + Phosphatidylglycerophosphate (didodecanoyl, n-C12:0) -> Phosphatidylglycerol (didodecanoyl, n-C12:0) + Phosphate  (periplasm)
   Genes: WP_011154884.1

65. Phospholipase A2 (phosphatidylglycerol, n-C12:0) (periplasm)
   H2O + Phosphatidylglycerol (didodecanoyl, n-C12:0) -> 1-Acyl-sn-glycero-3-phosphoglycerol (n-C12:0) + Dodecanoate (n-C12:0) + H+  (periplasm)

66. Lysophospholipase L1 (2-acylglycerophosphoglycerol, n-C12:0) (periplasm)
   1-Acyl-sn-glycero-3-phosphoglycerol (n-C12:0) + H2O -> Dodecanoate (n-C12:0) + Glycerophosphoglycerol + H+  (periplasm)

67. Phosphatidylglycerol phosphate phosphatase (periplasm, n-C14:0)
   H2O + Phosphatidylglycerophosphate (ditetradecanoyl, n-C14:0) -> Phosphatidylglycerol (ditetradecanoyl, n-C14:0) + Phosphate  (periplasm)
   Genes: WP_011154884.1

68. Phospholipase A1 (phosphatidylglycerol, n-C14:0) (periplasm)
   H2O + Phosphatidylglycerol (ditetradecanoyl, n-C14:0) -> 2-Acyl-sn-glycero-3-phosphoglycerol (n-C14:0) + H+ + Tetradecanoate (n-C14:0)  (periplasm)

69. Phospholipase A2 (phosphatidylglycerol, n-C14:0) (periplasm)
   H2O + Phosphatidylglycerol (ditetradecanoyl, n-C14:0) -> 1-Acyl-sn-glycero-3-phosphoglycerol (n-C14:0) + H+ + Tetradecanoate (n-C14:0)  (periplasm)

70. Lysophospholipase L1 (2-acylglycerophosphoglycerol, n-C14:0) (periplasm)
   1-Acyl-sn-glycero-3-phosphoglycerol (n-C14:0) + H2O -> Glycerophosphoglycerol + H+ + Tetradecanoate (n-C14:0)  (periplasm)

71. Phosphatidylglycerol phosphate phosphatase (periplasm, n-C14:1)
   H2O + Phosphatidylglycerophosphate (ditetradec-7-enoyl, n-C14:1) -> Phosphatidylglycerol (ditetradec-7-enoyl, n-C14:1) + Phosphate  (periplasm)
   Genes: WP_011154884.1

72. Phospholipase A2 (phosphatidylglycerol, n-C14:1) (periplasm)
   H2O + Phosphatidylglycerol (ditetradec-7-enoyl, n-C14:1) -> 1-Acyl-sn-glycero-3-phosphoglycerol (n-C14:1) + H+ + Tetradecenoate (n-C14:1)  (periplasm)

73. Lysophospholipase L1 (2-acylglycerophosphoglycerol, n-C14:1) (periplasm)
   1-Acyl-sn-glycero-3-phosphoglycerol (n-C14:1) + H2O -> Glycerophosphoglycerol + H+ + Tetradecenoate (n-C14:1)  (periplasm)

74. Phosphatidylglycerol phosphate phosphatase (periplasm, n-C16:0), EC 3.1.3.27
   H2O + Phosphatidylglycerophosphate (dihexadecanoyl, n-C16:0) -> Phosphatidylglycerol (dihexadecanoyl, n-C16:0) + Phosphate  (periplasm)
   Genes: WP_011154884.1

75. Cardiolipin synthase (periplasmic, n-C16:0)
   2 Phosphatidylglycerol (dihexadecanoyl, n-C16:0) <-> Cardiolipin (tetrahexadecanoyl, n-C16:0) + Glycerol  (periplasm)

76. Cardiolipin hydrolase (periplasm, n-C16:0)
   Cardiolipin (tetrahexadecanoyl, n-C16:0) + H2O -> H+ + 1,2-dihexadecanoyl-sn-glycerol 3-phosphate + Phosphatidylglycerol (dihexadecanoyl, n-C16:0)  (periplasm)

77. Phosphatidate phosphatase (periplasmic, n-C16:0), EC 3.1.3.4
   H2O + 1,2-dihexadecanoyl-sn-glycerol 3-phosphate -> 1,2-Diacyl-sn-glycerol (dihexadecanoyl, n-C16:0) + Phosphate  (periplasm)

78. Phospholipase A1 (phosphatidylglycerol, n-C16:0) (periplasm)
   H2O + Phosphatidylglycerol (dihexadecanoyl, n-C16:0) -> 2-Acyl-sn-glycero-3-phosphoglycerol (n-C16:0) + H+ + Hexadecanoate (n-C16:0)  (periplasm)

79. Cardiolipin synthase (periplasmic, n-C16:1)
   2 Phosphatidylglycerol (dihexadec-9-enoyl, n-C16:1) <-> Cardiolipin (tetrahexadec-9-enoyl, n-C16:1) + Glycerol  (periplasm)

80. Cardiolipin hydrolase (periplasm, n-C16:1)
   Cardiolipin (tetrahexadec-9-enoyl, n-C16:1) + H2O -> H+ + 1,2-dihexadec-9-enoyl-sn-glycerol 3-phosphate + Phosphatidylglycerol (dihexadec-9-enoyl, n-C16:1)  (periplasm)

81. Phosphatidate phosphatase (periplasmic, n-C16:1)
   H2O + 1,2-dihexadec-9-enoyl-sn-glycerol 3-phosphate -> 1,2-Diacyl-sn-glycerol (dihexadec-9-enoyl, n-C16:1) + Phosphate  (periplasm)

82. Phospholipase A1 (phosphatidate, n-C16:1) (periplasm)
   H2O + 1,2-dihexadec-9-enoyl-sn-glycerol 3-phosphate -> 2-hexadec-9-enoyl-sn-glycerol 3-phosphate + Hexadecenoate (n-C16:1)  (periplasm)

83. Cardiolipin synthase (periplasmic, n-C18:1)
   2 Phosphatidylglycerol (dioctadec-11-enoyl, n-C18:1) <-> Cardiolipin (tetraoctadec-11-enoyl, n-C18:1) + Glycerol  (periplasm)

84. Cardiolipin hydrolase (periplasm, n-C18:1)
   Cardiolipin (tetraoctadec-11-enoyl, n-C18:1) + H2O -> H+ + 1,2-dioctadec-11-enoyl-sn-glycerol 3-phosphate + Phosphatidylglycerol (dioctadec-11-enoyl, n-C18:1)  (periplasm)

85. Phosphatidate phosphatase (periplasmic, n-C18:1)
   H2O + 1,2-dioctadec-11-enoyl-sn-glycerol 3-phosphate -> 1,2-Diacyl-sn-glycerol (dioctadec-11-enoyl, n-C18:1) + Phosphate  (periplasm)

86. Phospholipase A1 (phosphatidylglycerol, n-C18:1) (periplasm)
   H2O + Phosphatidylglycerol (dioctadec-11-enoyl, n-C18:1) -> 2-Acyl-sn-glycero-3-phosphoglycerol (n-C18:1) + H+ + Octadecenoate (n-C18:1)  (periplasm)

87. Phospholipase A2 (phosphatidylglycerol, n-C18:1) (periplasm)
   H2O + Phosphatidylglycerol (dioctadec-11-enoyl, n-C18:1) -> 1-Acyl-sn-glycero-3-phosphoglycerol (n-C18:1) + H+ + Octadecenoate (n-C18:1)  (periplasm)

88. Lysophospholipase L1 (2-acylglycerophosphoglycerol, n-C18:1) (periplasm)
   1-Acyl-sn-glycero-3-phosphoglycerol (n-C18:1) + H2O -> Glycerophosphoglycerol + H+ + Octadecenoate (n-C18:1)  (periplasm)

89. Phosphatidylglycerol phosphate phosphatase (periplasm, n-C16:1), EC 3.1.3.27
   H2O + Phosphatidylglycerophosphate (dihexadec-9-enoyl, n-C16:1) -> Phosphatidylglycerol (dihexadec-9-enoyl, n-C16:1) + Phosphate  (periplasm)
   Genes: WP_011154884.1

90. Phosphatidylglycerol phosphate phosphatase (periplasm, n-C18:0), EC 3.1.3.27
   H2O + Phosphatidylglycerophosphate (dioctadecanoyl, n-C18:0) -> Phosphatidylglycerol (dioctadecanoyl, n-C18:0) + Phosphate  (periplasm)
   Genes: WP_011154884.1

91. Phospholipase A2 (phosphatidylglycerol, n-C18:0) (periplasm)
   H2O + Phosphatidylglycerol (dioctadecanoyl, n-C18:0) -> 1-Acyl-sn-glycero-3-phosphoglycerol (n-C18:0) + H+ + Octadecanoate (n-C18:0)  (periplasm)

92. Lysophospholipase L1 (2-acylglycerophosphoglycerol, n-C18:0) (periplasm)
   1-Acyl-sn-glycero-3-phosphoglycerol (n-C18:0) + H2O -> Glycerophosphoglycerol + H+ + Octadecanoate (n-C18:0)  (periplasm)

93. Phosphatidylglycerol phosphate phosphatase (periplasm, n-C18:1), EC 3.1.3.27
   H2O + Phosphatidylglycerophosphate (dioctadec-11-enoyl, n-C18:1) -> Phosphatidylglycerol (dioctadec-11-enoyl, n-C18:1) + Phosphate  (periplasm)
   Genes: WP_011154884.1

94. Phospholipase A1 (phosphatidylethanolamine, n-C12:0) (periplasm)
   H2O + Phosphatidylethanolamine (didodecanoyl, n-C12:0) -> 2-Acyl-sn-glycero-3-phosphoethanolamine (n-C12:0) + Dodecanoate (n-C12:0) + H+  (periplasm)

95. Phospholipase A1 (phosphatidylethanolamine, n-C14:0) (periplasm)
   H2O + Phosphatidylethanolamine (ditetradecanoyl, n-C14:0) -> 2-Acyl-sn-glycero-3-phosphoethanolamine (n-C14:0) + H+ + Tetradecanoate (n-C14:0)  (periplasm)

96. Phospholipase A2 (phosphatidylethanolamine, n-C16:0) (periplasm)
   H2O + Phosphatidylethanolamine (dihexadecanoyl, n-C16:0) -> 1-Acyl-sn-glycero-3-phosphoethanolamine (n-C16:0) + H+ + Hexadecanoate (n-C16:0)  (periplasm)

97. Lysophospholipase L1 (2-acylglycerophosphoethanolamine, n-C16:0) (periplasm)
   1-Acyl-sn-glycero-3-phosphoethanolamine (n-C16:0) + H2O -> Sn-Glycero-3-phosphoethanolamine + H+ + Hexadecanoate (n-C16:0)  (periplasm)

98. Phospholipase A2 (phosphatidylethanolamine, n-C18:0) (periplasm)
   H2O + Phosphatidylethanolamine (dioctadecanoyl, n-C18:0) -> 1-Acyl-sn-glycero-3-phosphoethanolamine (n-C18:0) + H+ + Octadecanoate (n-C18:0)  (periplasm)

99. Lysophospholipase L1 (2-acylglycerophosphoethanolamine, n-C18:0) (periplasm)
   1-Acyl-sn-glycero-3-phosphoethanolamine (n-C18:0) + H2O -> Sn-Glycero-3-phosphoethanolamine + H+ + Octadecanoate (n-C18:0)  (periplasm)

100. Phospholipase A2 (phosphatidylethanolamine, n-C18:1) (periplasm)
   H2O + Phosphatidylethanolamine (dioctadec-11-enoyl, n-C18:1) -> 1-Acyl-sn-glycero-3-phosphoethanolamine (n-C18:1) + H+ + Octadecenoate (n-C18:1)  (periplasm)

101. Lysophospholipase L1 (2-acylglycerophosphoethanolamine, n-C18:1) (periplasm)
   1-Acyl-sn-glycero-3-phosphoethanolamine (n-C18:1) + H2O -> Sn-Glycero-3-phosphoethanolamine + H+ + Octadecenoate (n-C18:1)  (periplasm)

Subsystem: Glycerophospholipid metabolism